# RNA processing > RNA homeostasis > NMD Nonsense-Mediated Decay > SMG1C protein kinase complex > kinase component SMG1

Organism: Zea mays
Source: MapMan bin assignment (MapMan store resource 537)

Genes assigned to this bin (1):
- LOC103643975 (serine/threonine-protein kinase SMG1)

Identifier: 16.4.6.2.1
Parent bin: RNA processing > RNA homeostasis > NMD Nonsense-Mediated Decay > SMG1C protein kinase complex
